Coenzyme metabolism > S-adenosyl methionine (SAM) cycle > S-adenosyl homocysteine hydrolase
Amborella trichopoda, MapMan bin assignment (PLAZA 5.0)

Identifier: 7.3.2
Parent bin: Coenzyme metabolism > S-adenosyl methionine (SAM) cycle

Genes assigned to this bin (1):
- ATR0561G223
